Galactose metabolism in Chryseolinea soli

Class: Carbohydrate metabolism. Proteins placed by automatic annotation (unreviewed entries).

Member: UDP-glucose--hexose-1-phosphate uridylyltransferase (EC 2.7.7.12). Genes: D4L85_30055 (A0A385SWM2)
  alpha-D-galactose 1-phosphate + UDP-alpha-D-glucose = alpha-D-glucose 1-phosphate + UDP-alpha-D-galactose [RHEA:13989]
Member: UDP-glucose 4-epimerase (EC 5.1.3.2). Genes: galE (D4L85_11135, A0A385SJK9)
  UDP-alpha-D-glucose = UDP-alpha-D-galactose [RHEA:22168]
